Shigella sonnei R22.1286

Carbohydrate-active enzymes of this genome, by CAZy family (locus or protein name [GenBank protein]).
Taxonomy ID: 624
Lineage: cellular organisms; Bacteria; Pseudomonadati; Pseudomonadota; Gammaproteobacteria; Enterobacterales; Enterobacteriaceae; Shigella
Glycoside Hydrolases (GH) in 38 proteins; GlycosylTransferases (GT) in 33 proteins; Carbohydrate Esterases (CE) in 3 proteins; Carbohydrate-Binding Modules (CBM) in 8 proteins

GH1
  AADX63_03190 (BglA) [WZI74331.1]
  AADX63_11380 [WZI75619.1]
  AADX63_04210 (AscB) [WZI75862.1]
GH2
  AADX63_18320 (LacZ) [WZI72782.1]
  AADX63_11690 (UidA) [WZI75673.1]
GH3
  AADX63_07780 (BglX) [WZI75081.1]
  AADX63_13960 (NagZ) [WZI72052.1]
GH4
  AADX63_12335 (CelF) [WZI75781.1]
  AADX63_21240 (MelA) [WZI73249.1]
GH8
  AADX63_23600 (BcsZ) [WZI73622.1]
GH13
  AADX63_20575 (TreC) [WZI73142.1]
  AADX63_08875 (AmyA) [WZI75252.1]
GH23
  AADX63_05365 (MltF) [WZI74672.1]
  AADX63_19915 (SltY) [WZI73042.1]
  AADX63_13625 (EmtA) [WZI71995.1]
  AADX63_02175 (MltC) [WZI74172.1]
GH23+CBM50+CBM50
  AADX63_18695 (MltD) [WZI72839.1]
GH24
  AADX63_06455 [WZI74859.1]
  AADX63_04600 (RrrD) [WZI74562.1]
  AADX63_16065 [WZI72407.1]
  AADX63_10155 [WZI75452.1]
GH25
  AADX63_07980 [WZI75109.1]
GH31
  AADX63_15690 [WZI72343.1]
GH32
  AADX63_06335 (CscA) [WZI74839.1]
GH37
  AADX63_00440 [WZI73881.1]
GH63
  AADX63_02795 (YgjK) [WZI74269.1]
GH65
  AADX63_09805 (YcjT) [WZI75395.1]
GH73
  AADX63_14085 (FlgJ) [WZI72075.1]
GH77
  AADX63_00540 (MalQ) [WZI73895.1]
GH102
  AADX63_03635 (MltA) [WZI74402.1]
GH103
  AADX63_04285 (MltB) [WZI74515.1]
GH186
  AADX63_14285 (MdoG) [WZI75956.1]
  AADX63_10670 (OpgD) [WZI75525.1]
GHnc
  AADX63_25305 [WZI76085.1]
  AADX63_14010 (YceG) [WZI72060.1]
GT2
  AADX63_14280 (MdoH) [WZI72109.1]
  AADX63_08215 (WcaE) [WZI75147.1]
  AADX63_24045 [WZI73695.1]
  AADX63_07105 (ArnC) [WZI74974.1]
  AADX63_24010 [WZI73688.1]
  AADX63_08195 (WcaA) [WZI75143.1]
GT4
  AADX63_24075 [WZI73701.1]
  AADX63_08240 (WcaI) [WZI75152.1]
GT5
  AADX63_24655 (GlgA) [WZI73797.1]
GT8
  AADX63_24060 [WZI73698.1]
  AADX63_24050 [WZI73696.1]
  AADX63_24065 (WaaO) [WZI73699.1]
GT9
  AADX63_24035 (RfaC) [WZI73693.1]
  AADX63_24080 (RfaQ) [WZI73702.1]
  AADX63_24030 (RfaF) [WZI73692.1]
GT19
  AADX63_18850 (LpxB) [WZI72863.1]
GT20
  AADX63_13435 (OtsA) [WZI71965.1]
GT26
  AADX63_23000 (WecG) [WZI73528.1]
GT28
  AADX63_19360 (MurG) [WZI72949.1]
GT30
  AADX63_24085 (WaaA) [WZI73703.1]
GT35
  AADX63_24660 (GlgP) [WZI73798.1]
  AADX63_00535 (MalP) [WZI73894.1]
GT51
  AADX63_05575 (PbpC) [WZI74708.1]
  AADX63_19030 (MrcB) [WZI75986.1]
  AADX63_00650 (MrcA) [WZI73914.1]
  AADX63_01525 (MtgA) [WZI74066.1]
GT56
  AADX63_23010 (RffT) [WZI73530.1]
GT83
  AADX63_07090 (ArnT) [WZI74971.1]
GT119
  AADX63_19365 (FtsW) [WZI72950.1]
  AADX63_16850 (MrdB) [WZI72532.1]
GT120
  AADX63_23005 (WzyE) [WZI73529.1]
GT121
  AADX63_24040 [WZI73694.1]
GTnc
  AADX63_08205 (WcaC) [WZI75145.1]
CE8
  AADX63_15990 [WZI72395.1]
CE9
  AADX63_16645 (NagA) [WZI72501.1]
CE11
  AADX63_19330 (LpxC) [WZI72943.1]
CBM34+GH13
  AADX63_17925 (MalZ) [WZI72715.1]
CBM48+GH13
  AADX63_24640 (GlgB) [WZI73794.1]
  AADX63_24645 (GlgX) [WZI73795.1]
CBM50
  AADX63_03390 (ActS) [WZI74366.1]
  AADX63_04465 (KbP) [WZI74545.1]
  AADX63_04050 (NlpD) [WZI74474.1]
  AADX63_13065 (MepM) [WZI71912.1]